Organism: Oryza sativa Kitaake
Source: MapMan bin assignment (PLAZA 5.0)

Genes assigned to this bin (1):
- OsKitaake02g364100

MapMan bin: Protein translocation > chloroplast > inner envelope TIC translocation system > redox regulon complex > component Tic55
Identifier: 23.1.3.5.2
Parent bin: Protein translocation > chloroplast > inner envelope TIC translocation system > redox regulon complex
